Guanine degradation in Marivivens niveibacter

Class: Purine metabolism. Proteins placed by automatic annotation (unreviewed entries).

Sub-pathway: xanthine from guanine
Step 1 of 1: guanine deaminase (EC 3.5.4.3). Genes: BVC71_10430 (A0A251WYA8)
  guanine + H2O + H(+) = xanthine + NH4(+) [RHEA:14665]
